KBase model GCF_000152265.2: Exchange and demand reactions
Organism: Ferroplasma acidarmanus Fer1
30 reactions.

Boundary reactions, extracellular space, leaves the system: Arsenate; CO2; L-Arginine; Ornithine; Thiamin; Cytosine; Hg2+; Uracil; Cd2+; Arsenite; Pb; Allantoin.

Boundary reactions, extracellular space, both ways: Co2+; Mg; Cl-; Mn2+; Zn2+; fe3; D-Glucose; NH3; Na+; Phosphate; Ca2+; K+; O2; H+; H2O; Cu2+; Sulfate.

Boundary reactions, cytosol, leaves the system: Biomass.